UMP biosynthesis via de novo pathway in Enterococcus columbae DSM 7374 = ATCC 51263

Class: Pyrimidine metabolism. Proteins placed by automatic annotation (unreviewed entries).

Sub-pathway: (S)-dihydroorotate from bicarbonate
Step 1 of 3: carbamoyl-phosphate synthase (glutamine-hydrolyzing) (EC 6.3.5.5); glutaminase (EC 3.5.1.2). Genes: carA (I568_01151, S0KIH8)
  hydrogencarbonate + L-glutamine + 2 ATP + H2O = carbamoyl phosphate + L-glutamate + 2 ADP + phosphate + 2 H(+) [RHEA:18633]
  L-glutamine + H2O = L-glutamate + NH4(+) [RHEA:15889]
Step 1 of 3: carbamoyl-phosphate synthase (glutamine-hydrolyzing) (EC 6.3.5.5); carbamoyl-phosphate synthase (ammonia) (EC 6.3.4.16). Genes: carB (I568_01150, S0KYZ3)
  hydrogencarbonate + L-glutamine + 2 ATP + H2O = carbamoyl phosphate + L-glutamate + 2 ADP + phosphate + 2 H(+) [RHEA:18633]
  hydrogencarbonate + NH4(+) + 2 ATP = carbamoyl phosphate + 2 ADP + phosphate + 2 H(+) [RHEA:18029]
Step 2 of 3: aspartate carbamoyltransferase (EC 2.1.3.2). Genes: pyrB (I568_01153, S0KI37)
  carbamoyl phosphate + L-aspartate = N-carbamoyl-L-aspartate + phosphate + H(+) [RHEA:20013]
Step 3 of 3: dihydroorotase (EC 3.5.2.3). Genes: pyrC (I568_01152, S1NWV6)
  (S)-dihydroorotate + H2O = N-carbamoyl-L-aspartate + H(+) [RHEA:24296]

Sub-pathway: orotate from (S)-dihydroorotate (NAD(+) route)
Step 1 of 1: dihydroorotate dehydrogenase (NAD(+)) (EC 1.3.1.14). Genes: pyrD (I568_01148, S0KI36)
  (S)-dihydroorotate + NAD(+) = orotate + NADH + H(+) [RHEA:13513]
  (S)-dihydroorotate + A = orotate + AH2 [RHEA:18073]

Sub-pathway: UMP from orotate
Step 1 of 2: orotate phosphoribosyltransferase (EC 2.4.2.10). Genes: pyrE (I568_01146, S0KIH3)
  orotidine 5'-phosphate + diphosphate = orotate + 5-phospho-alpha-D-ribose 1-diphosphate [RHEA:10380]
Step 2 of 2: orotidine-5'-phosphate decarboxylase (EC 4.1.1.23). Genes: pyrF (I568_01147, S0KWK0)
  orotidine 5'-phosphate + H(+) = UMP + CO2 [RHEA:11596]

Not placed at a step:
Other members. Genes: pyrK (I568_01149, S0KU27)
